Pyrroloquinoline quinone biosynthesis in Pseudomonas mucidolens

Class: Cofactor biosynthesis. Proteins placed by automatic annotation (unreviewed entries).

Member: pyrroloquinoline-quinone synthase (EC 1.3.3.11). Genes: pqqC (SAMN05216202_5161, A0A1H2P019)
  6-(2-amino-2-carboxyethyl)-7,8-dioxo-1,2,3,4,7,8-hexahydroquinoline-2,4-dicarboxylate + 3 O2 = pyrroloquinoline quinone + 2 H2O2 + 2 H2O + H(+) [RHEA:10692]
Member: PqqA peptide cyclase (EC 1.21.98.4). Genes: pqqE (SAMN05216202_5159, A0A1H2P1W0)
  [PQQ precursor protein] + S-adenosyl-L-methionine = E-Y cross-linked-[PQQ precursor protein] + 5'-deoxyadenosine + L-methionine + H(+) [RHEA:56836]
Other members. Genes: pqqD (SAMN05216202_5160, A0A1H2NZV7), pqqB (SAMN05216202_5162, A0A1H2NZW4), SAMN05216202_5164 (A0A1H2P008), pqqA (SAMN05216202_5163, A0A1H2P033)
